Organism: Eucalyptus grandis
Source: MapMan bin assignment (PLAZA 5.0)

Genes assigned to this bin (4):
Eucgr.H01517, Eucgr.J01236, LOC104432701, LOC104453818

MapMan bin: Phytohormone action > signalling peptides > NCRP (non-cysteine-rich-peptide) category > DVL/ROT-peptide activity > DVL/RTFL-precursor polypeptide
Identifier: 11.10.1.6.1
Parent bin: Phytohormone action > signalling peptides > NCRP (non-cysteine-rich-peptide) category > DVL/ROT-peptide activity
